One subsystem of EMBL GEMs Coprothermobacter platensis DSM 11748, a genome-scale metabolic model of Coprothermobacter platensis DSM 11748: 80 reactions and 18 genes.
The model file names no subsystems; reactions are grouped by the subsystem or pathway that their identifiers have in BiGG, VMH, KEGG or MetaCyc, so a group may be only a fragment of its pathway.

1. 1,2 diacylglycerol transport via flipping (periplasm to cytoplasm, n-C12:0)
   1,2-Diacyl-sn-glycerol (didodecanoyl, n-C12:0) [periplasm] -> 1,2-Diacyl-sn-glycerol (didodecanoyl, n-C12:0) [cytosol]

2. 1,2 diacylglycerol transport via flipping (periplasm to cytoplasm, n-C14:0)
   1,2-Diacyl-sn-glycerol (ditetradecanoyl, n-C14:0) [periplasm] -> 1,2-Diacyl-sn-glycerol (ditetradecanoyl, n-C14:0) [cytosol]

3. 1,2 diacylglycerol transport via flipping (periplasm to cytoplasm, n-C14:1)
   1,2-Diacyl-sn-glycerol (ditetradec-7-enoyl, n-C14:1) [periplasm] -> 1,2-Diacyl-sn-glycerol (ditetradec-7-enoyl, n-C14:1) [cytosol]

4. 1,2 diacylglycerol transport via flipping (periplasm to cytoplasm, n-C16:0)
   1,2-Diacyl-sn-glycerol (dihexadecanoyl, n-C16:0) [periplasm] -> 1,2-Diacyl-sn-glycerol (dihexadecanoyl, n-C16:0) [cytosol]

5. 1,2 diacylglycerol transport via flipping (periplasm to cytoplasm, n-C16:1)
   1,2-Diacyl-sn-glycerol (dihexadec-9-enoyl, n-C16:1) [periplasm] -> 1,2-Diacyl-sn-glycerol (dihexadec-9-enoyl, n-C16:1) [cytosol]

6. 1,2 diacylglycerol transport via flipping (periplasm to cytoplasm, n-C18:0)
   1,2-Diacyl-sn-glycerol (dioctadecanoyl, n-C18:0) [periplasm] -> 1,2-Diacyl-sn-glycerol (dioctadecanoyl, n-C18:0) [cytosol]

7. 1,2 diacylglycerol transport via flipping (periplasm to cytoplasm, n-C18:1)
   1,2-Diacyl-sn-glycerol (dioctadec-11-enoyl, n-C18:1) [periplasm] -> 1,2-Diacyl-sn-glycerol (dioctadec-11-enoyl, n-C18:1) [cytosol]

8. 2-Acyl-sn-glycero-3-phosphatidate (n-C12:0) transporter via facilitated diffusion (periplasm)
   2-dodecanoyl-sn-glycerol 3-phosphate [periplasm] -> 2-dodecanoyl-sn-glycerol 3-phosphate [cytosol]

9. 2-Acyl-sn-glycero-3-phosphatidate (n-C14:0) transporter via facilitated diffusion (periplasm)
   2-tetradecanoyl-sn-glycerol 3-phosphate [periplasm] -> 2-tetradecanoyl-sn-glycerol 3-phosphate [cytosol]

10. 2-Acyl-sn-glycero-3-phosphatidate (n-C16:1) transporter via facilitated diffusion (periplasm)
   2-hexadec-9-enoyl-sn-glycerol 3-phosphate [periplasm] -> 2-hexadec-9-enoyl-sn-glycerol 3-phosphate [cytosol]

11. 2-Acyl-sn-glycero-3-phosphoethanolamine (n-C12:0) transporter via facilitated diffusion (periplasm)
   2-Acyl-sn-glycero-3-phosphoethanolamine (n-C12:0) [periplasm] -> 2-Acyl-sn-glycero-3-phosphoethanolamine (n-C12:0) [cytosol]

12. 2-Acyl-sn-glycero-3-phosphoethanolamine (n-C14:0) transporter via facilitated diffusion (periplasm)
   2-Acyl-sn-glycero-3-phosphoethanolamine (n-C14:0) [periplasm] -> 2-Acyl-sn-glycero-3-phosphoethanolamine (n-C14:0) [cytosol]

13. 2-Acyl-sn-glycero-3-phosphoethanolamine (n-C14:1) transporter via facilitated diffusion (periplasm)
   2-Acyl-sn-glycero-3-phosphoethanolamine (n-C14:1) [periplasm] -> 2-Acyl-sn-glycero-3-phosphoethanolamine (n-C14:1) [cytosol]

14. 2-Acyl-sn-glycero-3-phosphoethanolamine (n-C16:0) transporter via facilitated diffusion (periplasm)
   2-Acyl-sn-glycero-3-phosphoethanolamine (n-C16:0) [periplasm] -> 2-Acyl-sn-glycero-3-phosphoethanolamine (n-C16:0) [cytosol]

15. 2-Acyl-sn-glycero-3-phosphoethanolamine (n-C16:1) transporter via facilitated diffusion (periplasm)
   2-Acyl-sn-glycero-3-phosphoethanolamine (n-C16:1) [periplasm] -> 2-Acyl-sn-glycero-3-phosphoethanolamine (n-C16:1) [cytosol]

16. 2-Acyl-sn-glycero-3-phosphoethanolamine (n-C18:0) transporter via facilitated diffusion (periplasm)
   2-Acyl-sn-glycero-3-phosphoethanolamine (n-C18:0) [periplasm] -> 2-Acyl-sn-glycero-3-phosphoethanolamine (n-C18:0) [cytosol]

17. 2-Acyl-sn-glycero-3-phosphoethanolamine (n-C18:1) transporter via facilitated diffusion (periplasm)
   2-Acyl-sn-glycero-3-phosphoethanolamine (n-C18:1) [periplasm] -> 2-Acyl-sn-glycero-3-phosphoethanolamine (n-C18:1) [cytosol]

18. 2-oxobutanoate transport out via proton symport (periplasm)
   2-Oxobutanoate [cytosol] + H+ [cytosol] -> H+ [periplasm] + 2-Oxobutanoate [periplasm]

19. Acetate reversible transport via proton symport (periplasm)
   Acetate [periplasm] + H+ [periplasm] <-> Acetate [cytosol] + H+ [cytosol]

20. Adenine transport via proton symport (reversible) (periplasm)
   Adenine [periplasm] + H+ [periplasm] <-> Adenine [cytosol] + H+ [cytosol]
   Genes: WP_026291352.1

21. Adenosine transport in via proton symport (periplasm)
   Adenosine [periplasm] + H+ [periplasm] <-> Adenosine [cytosol] + H+ [cytosol]

22. D-alanyl-D-alanine (DalaDala) transport via ABC system (periplasm)
   ATP [cytosol] + H2O [cytosol] + D-Alanyl-D-alanine [periplasm] -> ADP [cytosol] + D-Alanyl-D-alanine [cytosol] + H+ [cytosol] + Phosphate [cytosol]

23. L-ascorbate transport via PEP:Pyr PTS (periplasm)
   Phosphoenolpyruvate [cytosol] + L-Ascorbate [periplasm] -> L-ascorbate-6-phosphate [cytosol] + Pyruvate [cytosol]
   Genes: (WP_018963156.1 and WP_018963157.1 and WP_018963590.1 and WP_018963591.1 and WP_018963801.1) or (WP_018963157.1 and WP_018963590.1 and WP_018963591.1 and WP_018963801.1 and WP_018963803.1)

24. Butyrate transport via sodium symport (periplasm)
   Butyrate (n-C4:0) [periplasm] + Sodium [periplasm] -> Butyrate (n-C4:0) [cytosol] + Sodium [cytosol]

25. Chitobiose transport via PEP:Pyr PTS (periplasm)
   Phosphoenolpyruvate [cytosol] + N,N'-diacetylchitobiose [periplasm] -> Diacetylchitobiose-6-phosphate [cytosol] + Pyruvate [cytosol]
   Genes: WP_018963590.1

26. CO2 transporter via diffusion (periplasm)
   CO2 [periplasm] <-> CO2 [cytosol]
   Genes: none (spontaneous)

27. D-alanine transport in via proton symport (periplasm)
   D-Alanine [periplasm] + H+ [periplasm] -> D-Alanine [cytosol] + H+ [cytosol]

28. Ethanol reversible transport via diffusion (periplasm)
   Ethanol [periplasm] <-> Ethanol [cytosol]
   Genes: none (spontaneous)

29. Iron (III) transport via ABC system (GTP) (periplasm)
   GTP [cytosol] + H2O [cytosol] + Fe3+ [periplasm] -> Fe3+ [cytosol] + GDP [cytosol] + H+ [cytosol] + Phosphate [cytosol]

30. Formate transport via proton symport (uptake only, periplasm)
   Formate [periplasm] + H+ [periplasm] -> Formate [cytosol] + H+ [cytosol]

31. Fructoselysine transport via proton symport (periplasm)
   Fructoselysine [periplasm] + H+ [periplasm] -> Fructoselysine [cytosol] + H+ [cytosol]
   Genes: WP_018963731.1

32. D-fructose transport via PEP:Pyr PTS (periplasm)
   Phosphoenolpyruvate [cytosol] + D-Fructose [periplasm] -> D-Fructose 1-phosphate [cytosol] + Pyruvate [cytosol]
   Genes: WP_018962569.1 and WP_018963590.1 and WP_018963591.1

33. D-galacturonate transport via proton symport, reversible (periplasm)
   D-Galacturonate [periplasm] + H+ [periplasm] <-> D-Galacturonate [cytosol] + H+ [cytosol]

34. D-gluconate transport via proton symport, reversible (periplasm)
   D-Gluconate [periplasm] + H+ [periplasm] <-> D-Gluconate [cytosol] + H+ [cytosol]
   Genes: WP_018962565.1

35. D-glucuronate transport via proton symport, reversible (periplasm)
   D-Glucuronate [periplasm] + H+ [periplasm] <-> D-Glucuronate [cytosol] + H+ [cytosol]

36. L-glutamate transport via proton symport, reversible (periplasm)
   L-Glutamate [periplasm] + H+ [periplasm] <-> L-Glutamate [cytosol] + H+ [cytosol]

37. 4-aminobutyrate/glutamate antiport (periplasm)
   4-Aminobutanoate [cytosol] + L-Glutamate [periplasm] <-> L-Glutamate [cytosol] + 4-Aminobutanoate [periplasm]
   Genes: WP_018963645.1

38. 4-aminobutyrate transport in via proton symport (periplasm)
   4-Aminobutanoate [periplasm] + H+ [periplasm] -> 4-Aminobutanoate [cytosol] + H+ [cytosol]

39. Glycerol transport via channel (periplasm)
   Glycerol [cytosol] <-> Glycerol [periplasm]
   Genes: none (spontaneous)

40. Guanine transport via diffusion (periplasm)
   Guanine [periplasm] <-> Guanine [cytosol]

41. H2O transport via diffusion (periplasm)
   H2O [periplasm] <-> H2O [cytosol]
   Genes: none (spontaneous)

42. Hydrogen transport diffusion (periplasm)
   H2 [periplasm] <-> H2 [cytosol]
   Genes: none (spontaneous)

43. Hypoxanthine transport (periplasm)
   Hypoxanthine [periplasm] <-> Hypoxanthine [cytosol]

44. L-isoleucine reversible transport via proton symport (periplasm)
   H+ [periplasm] + L-Isoleucine [periplasm] <-> H+ [cytosol] + L-Isoleucine [cytosol]

45. Methanol reversible transport via diffusion (periplasm)
   Methanol [periplasm] <-> Methanol [cytosol]
   Genes: none (spontaneous)

46. Phosphatidate transport via ABC system (n-C12:0, periplasm)
   ATP [cytosol] + H2O [cytosol] + 1,2-didodecanoyl-sn-glycerol 3-phosphate [cytosol] -> ADP [cytosol] + H+ [cytosol] + Phosphate [cytosol] + 1,2-didodecanoyl-sn-glycerol 3-phosphate [periplasm]
   Genes: WP_018963370.1 or WP_018963389.1

47. Phosphatidate transport via ABC system (n-C14:0, periplasm)
   ATP [cytosol] + H2O [cytosol] + 1,2-ditetradecanoyl-sn-glycerol 3-phosphate [cytosol] -> ADP [cytosol] + H+ [cytosol] + Phosphate [cytosol] + 1,2-ditetradecanoyl-sn-glycerol 3-phosphate [periplasm]
   Genes: WP_018963370.1 or WP_018963389.1

48. Phosphatidate transport via ABC system (n-C14:1, periplasm)
   ATP [cytosol] + H2O [cytosol] + 1,2-ditetradec-7-enoyl-sn-glycerol 3-phosphate [cytosol] -> ADP [cytosol] + H+ [cytosol] + Phosphate [cytosol] + 1,2-ditetradec-7-enoyl-sn-glycerol 3-phosphate [periplasm]
   Genes: WP_018963370.1 or WP_018963389.1

49. Phosphatidate transport via ABC system (n-C16:0, periplasm)
   ATP [cytosol] + H2O [cytosol] + 1,2-dihexadecanoyl-sn-glycerol 3-phosphate [cytosol] -> ADP [cytosol] + H+ [cytosol] + Phosphate [cytosol] + 1,2-dihexadecanoyl-sn-glycerol 3-phosphate [periplasm]
   Genes: WP_018963370.1 or WP_018963389.1

50. Phosphatidate transport via ABC system (n-C16:1, periplasm)
   ATP [cytosol] + H2O [cytosol] + 1,2-dihexadec-9-enoyl-sn-glycerol 3-phosphate [cytosol] -> ADP [cytosol] + H+ [cytosol] + Phosphate [cytosol] + 1,2-dihexadec-9-enoyl-sn-glycerol 3-phosphate [periplasm]
   Genes: WP_018963370.1 or WP_018963389.1

51. Phosphatidate transport via ABC system (n-C18:0, periplasm)
   ATP [cytosol] + H2O [cytosol] + 1,2-dioctadecanoyl-sn-glycerol 3-phosphate [cytosol] -> ADP [cytosol] + H+ [cytosol] + Phosphate [cytosol] + 1,2-dioctadecanoyl-sn-glycerol 3-phosphate [periplasm]
   Genes: WP_018963370.1 or WP_018963389.1

52. Phosphatidate transport via ABC system (n-C18:1, periplasm)
   ATP [cytosol] + H2O [cytosol] + 1,2-dioctadec-11-enoyl-sn-glycerol 3-phosphate [cytosol] -> ADP [cytosol] + H+ [cytosol] + Phosphate [cytosol] + 1,2-dioctadec-11-enoyl-sn-glycerol 3-phosphate [periplasm]
   Genes: WP_018963370.1 or WP_018963389.1

53. Phosphatidylethanolamine transport via ABC system (n-C12:0, periplasm)
   ATP [cytosol] + H2O [cytosol] + Phosphatidylethanolamine (didodecanoyl, n-C12:0) [cytosol] -> ADP [cytosol] + H+ [cytosol] + Phosphate [cytosol] + Phosphatidylethanolamine (didodecanoyl, n-C12:0) [periplasm]
   Genes: WP_018963370.1 or WP_018963389.1 or WP_018963390.1

54. Phosphatidylethanolamine transport via ABC system (n-C14:0, periplasm)
   ATP [cytosol] + H2O [cytosol] + Phosphatidylethanolamine (ditetradecanoyl, n-C14:0) [cytosol] -> ADP [cytosol] + H+ [cytosol] + Phosphate [cytosol] + Phosphatidylethanolamine (ditetradecanoyl, n-C14:0) [periplasm]
   Genes: WP_018963370.1 or WP_018963389.1

55. Phosphatidylethanolamine transport via ABC system (n-C14:1, periplasm)
   ATP [cytosol] + H2O [cytosol] + Phosphatidylethanolamine (ditetradec-7-enoyl, n-C14:1) [cytosol] -> ADP [cytosol] + H+ [cytosol] + Phosphate [cytosol] + Phosphatidylethanolamine (ditetradec-7-enoyl, n-C14:1) [periplasm]
   Genes: WP_018963370.1 or WP_018963389.1

56. Phosphatidylethanolamine transport via ABC system (n-C16:0, periplasm)
   ATP [cytosol] + H2O [cytosol] + Phosphatidylethanolamine (dihexadecanoyl, n-C16:0) [cytosol] -> ADP [cytosol] + H+ [cytosol] + Phosphate [cytosol] + Phosphatidylethanolamine (dihexadecanoyl, n-C16:0) [periplasm]
   Genes: WP_018963370.1 or WP_018963389.1 or WP_018963390.1

57. Phosphatidylethanolamine transport via ABC system (n-C16:1, periplasm)
   ATP [cytosol] + H2O [cytosol] + Phosphatidylethanolamine (dihexadec-9enoyl, n-C16:1) [cytosol] -> ADP [cytosol] + H+ [cytosol] + Phosphate [cytosol] + Phosphatidylethanolamine (dihexadec-9enoyl, n-C16:1) [periplasm]
   Genes: WP_018963370.1 or WP_018963389.1 or WP_018963390.1

58. Phosphatidylethanolamine transport via ABC system (n-C18:0, periplasm)
   ATP [cytosol] + H2O [cytosol] + Phosphatidylethanolamine (dioctadecanoyl, n-C18:0) [cytosol] -> ADP [cytosol] + H+ [cytosol] + Phosphate [cytosol] + Phosphatidylethanolamine (dioctadecanoyl, n-C18:0) [periplasm]
   Genes: WP_018963370.1 or WP_018963389.1 or WP_018963390.1

59. Phosphatidylethanolamine transport via ABC system (n-C18:1, periplasm)
   ATP [cytosol] + H2O [cytosol] + Phosphatidylethanolamine (dioctadec-11-enoyl, n-C18:1) [cytosol] -> ADP [cytosol] + H+ [cytosol] + Phosphate [cytosol] + Phosphatidylethanolamine (dioctadec-11-enoyl, n-C18:1) [periplasm]
   Genes: WP_018963370.1 or WP_018963389.1 or WP_018963390.1

60. Phosphatidylglycerol transport via ABC system (n-C12:0, periplasm)
   ATP [cytosol] + H2O [cytosol] + Phosphatidylglycerol (didodecanoyl, n-C12:0) [cytosol] -> ADP [cytosol] + H+ [cytosol] + Phosphate [cytosol] + Phosphatidylglycerol (didodecanoyl, n-C12:0) [periplasm]
   Genes: WP_018963370.1 or WP_018963389.1

61. Phosphatidylglycerol transport via ABC system (n-C14:0, periplasm)
   ATP [cytosol] + H2O [cytosol] + Phosphatidylglycerol (ditetradecanoyl, n-C14:0) [cytosol] -> ADP [cytosol] + H+ [cytosol] + Phosphate [cytosol] + Phosphatidylglycerol (ditetradecanoyl, n-C14:0) [periplasm]
   Genes: WP_018963370.1 or WP_018963389.1

62. Phosphatidylglycerol transport via ABC system (n-C16:0, periplasm)
   ATP [cytosol] + H2O [cytosol] + Phosphatidylglycerol (dihexadecanoyl, n-C16:0) [cytosol] -> ADP [cytosol] + H+ [cytosol] + Phosphate [cytosol] + Phosphatidylglycerol (dihexadecanoyl, n-C16:0) [periplasm]
   Genes: WP_018963370.1 or WP_018963389.1

63. Phosphatidylglycerol transport via ABC system (n-C16:1, periplasm)
   ATP [cytosol] + H2O [cytosol] + Phosphatidylglycerol (dihexadec-9-enoyl, n-C16:1) [cytosol] -> ADP [cytosol] + H+ [cytosol] + Phosphate [cytosol] + Phosphatidylglycerol (dihexadec-9-enoyl, n-C16:1) [periplasm]
   Genes: WP_018963370.1 or WP_018963389.1

64. Phosphatidylglycerol transport via ABC system (n-C18:0, periplasm)
   ATP [cytosol] + H2O [cytosol] + Phosphatidylglycerol (dioctadecanoyl, n-C18:0) [cytosol] -> ADP [cytosol] + H+ [cytosol] + Phosphate [cytosol] + Phosphatidylglycerol (dioctadecanoyl, n-C18:0) [periplasm]
   Genes: WP_018963370.1 or WP_018963389.1

65. Phosphatidylglycerophosphate transport via ABC system (n-C12:0, periplasm)
   ATP [cytosol] + H2O [cytosol] + Phosphatidylglycerophosphate (didodecanoyl, n-C12:0) [cytosol] -> ADP [cytosol] + H+ [cytosol] + Phosphate [cytosol] + Phosphatidylglycerophosphate (didodecanoyl, n-C12:0) [periplasm]
   Genes: WP_018963370.1 or WP_018963389.1 or WP_018963390.1

66. Phosphatidylglycerophosphate transport via ABC system (n-C14:0, periplasm)
   ATP [cytosol] + H2O [cytosol] + Phosphatidylglycerophosphate (ditetradecanoyl, n-C14:0) [cytosol] -> ADP [cytosol] + H+ [cytosol] + Phosphate [cytosol] + Phosphatidylglycerophosphate (ditetradecanoyl, n-C14:0) [periplasm]
   Genes: WP_018963370.1 or WP_018963389.1

67. Phosphatidylglycerophosphate transport via ABC system (n-C16:0, periplasm)
   ATP [cytosol] + H2O [cytosol] + Phosphatidylglycerophosphate (dihexadecanoyl, n-C16:0) [cytosol] -> ADP [cytosol] + H+ [cytosol] + Phosphate [cytosol] + Phosphatidylglycerophosphate (dihexadecanoyl, n-C16:0) [periplasm]
   Genes: WP_018963370.1 or WP_018963389.1 or WP_018963390.1

68. Phosphatidylglycerophosphate transport via ABC system (n-C16:1, periplasm)
   ATP [cytosol] + H2O [cytosol] + Phosphatidylglycerophosphate (dihexadec-9-enoyl, n-C16:1) [cytosol] -> ADP [cytosol] + H+ [cytosol] + Phosphate [cytosol] + Phosphatidylglycerophosphate (dihexadec-9-enoyl, n-C16:1) [periplasm]
   Genes: WP_018963370.1 or WP_018963389.1 or WP_018963390.1

69. Phosphatidylglycerophosphate transport via ABC system (n-C18:0, periplasm)
   ATP [cytosol] + H2O [cytosol] + Phosphatidylglycerophosphate (dioctadecanoyl, n-C18:0) [cytosol] -> ADP [cytosol] + H+ [cytosol] + Phosphate [cytosol] + Phosphatidylglycerophosphate (dioctadecanoyl, n-C18:0) [periplasm]
   Genes: WP_018963370.1 or WP_018963389.1 or WP_018963390.1

70. Phosphate transport in via three Na+ symporter (periplasm)
   3 Sodium [periplasm] + Phosphate [periplasm] -> 3 Sodium [cytosol] + Phosphate [cytosol]
   Genes: WP_018963434.1

71. Inorganic diphosphatase (one proton translocation) (periplasm), EC 3.6.1.1
   H2O [cytosol] + Diphosphate [cytosol] -> 2 Phosphate [cytosol] + H+ [periplasm]
   Genes: WP_018962877.1

72. H+/Propionate symporter (periplasm)
   H+ [periplasm] + Propionate (n-C3:0) [periplasm] -> H+ [cytosol] + Propionate (n-C3:0) [cytosol]

73. Psicoselysine transport via proton symport (periplasm)
   H+ [periplasm] + Psicoselysine [periplasm] -> H+ [cytosol] + Psicoselysine [cytosol]
   Genes: WP_018963731.1

74. Putrescine transport via ABC system (periplasm), EC 3.6.3.31
   ATP [cytosol] + H2O [cytosol] + Putrescine [periplasm] -> ADP [cytosol] + H+ [cytosol] + Phosphate [cytosol] + Putrescine [cytosol]
   Genes: WP_018963190.1

75. Pyruvate transport via sodium symport
   Sodium [periplasm] + Pyruvate [periplasm] -> Sodium [cytosol] + Pyruvate [cytosol]

76. D-ribose transport via ABC system (periplasm), EC 3.6.3.17
   ATP [cytosol] + H2O [cytosol] + D-Ribose [periplasm] -> ADP [cytosol] + H+ [cytosol] + Phosphate [cytosol] + D-Ribose [cytosol]
   Genes: WP_018963152.1

77. Toluene transport via diffusion
   Toluene [periplasm] <-> Toluene [cytosol]

78. L-valine reversible transport via proton symport (periplasm)
   H+ [periplasm] + L-Valine [periplasm] <-> H+ [cytosol] + L-Valine [cytosol]

79. Glutathione export via ABC system (cytoplasm to periplasm)
   ATP [cytosol] + Reduced glutathione [cytosol] + H2O [cytosol] -> ADP [cytosol] + H+ [cytosol] + Phosphate [cytosol] + Reduced glutathione [periplasm]
   Genes: WP_018963370.1

80. Reduced glutathione via ABC system (periplasm)
   ATP [cytosol] + H2O [cytosol] + Reduced glutathione [periplasm] -> ADP [cytosol] + Reduced glutathione [cytosol] + H+ [cytosol] + Phosphate [cytosol]

Genes: WP_026291352.1, WP_018963156.1, WP_018963157.1, WP_018963590.1, WP_018963591.1, WP_018963801.1, WP_018963803.1, WP_018963731.1, WP_018962569.1, WP_018962565.1, WP_018963645.1, WP_018963370.1, WP_018963389.1, WP_018963390.1, WP_018963434.1, WP_018962877.1, WP_018963190.1, WP_018963152.1

Subsystem: Transport, Inner Membrane